EMBL GEMs Kangiella sediminilitoris KCTC 23892: genome-scale metabolic model of Kangiella sediminilitoris KCTC 23892
Built automatically with CarveMe from the RefSeq genome (Machado et al. 2018, PMID 30192979).

The model has 1269 reactions, 962 metabolites and 579 genes. Metabolites by compartment: cytosol 700, periplasm 169, extracellular space 93.
The model file names no subsystems; reactions are grouped by the subsystem or pathway that their identifiers have in BiGG, VMH, KEGG or MetaCyc, so a group may be only a fragment of its pathway.

Subsystems (reactions, genes):
- Glycerophospholipid metabolism: 142, 17
- Cofactor and Prosthetic Group Biosynthesis: 122, 103
- Exchange and demand reactions: 94, 0
- Cell Envelope Biosynthesis: 91, 31
- Transport, Inner Membrane: 81, 20
- Nucleotide Salvage Pathway: 79, 38
- Membrane Lipid Metabolism: 53, 26
- Transport, Outer Membrane Porin: 52, 2
- Lipopolysaccharide Biosynthesis / Recycling: 35, 20
- Transport: 32, 22
- Arginine and proline metabolism: 30, 25
- Inorganic Ion Transport and Metabolism: 27, 20
- Alternate Carbon Metabolism: 25, 29
- Murein Recycling: 25, 17
- Transport, extracellular: 23, 11
- Purine and Pyrimidine Biosynthesis: 22, 22
- Methionine Metabolism: 18, 14
- Tyrosine, Tryptophan, and Phenylalanine Metabolism: 18, 19
- Lysine metabolism: 16, 7
- Histidine metabolism: 16, 17
- Reactions with no subsystem: 14, 7
- Cysteine Metabolism: 13, 23
- Transport, Outer Membrane: 12, 11
- Glycolysis / Gluconeogenesis: 12, 15
- Threonine and Lysine Metabolism: 12, 12
- Citric Acid Cycle: 11, 17
- Folate Metabolism: 11, 11
- Murein Biosynthesis: 11, 6
- PHAs Metabolism: 10, 1
- Oxidative Phosphorylation: 10, 30
- Valine, leucine, and isoleucine metabolism: 9, 5
- Amino acids and related molecules: 9, 8
- Glycine and Serine Metabolism: 9, 11
- Alanine and Aspartate Metabolism: 6, 6
- Fatty Acid Metabolism: 6, 5
- 4 hydroxyphenylacetate catabolism: 5, 1
- Tyrosine metabolism: 5, 3
- Pyruvate metabolism: 5, 5
- Fatty acid activation: 5, 3
- Glutamate metabolism: 5, 6
- Anaplerotic Reactions: 5, 5
- Aromatic Compounds Degradation, Toluene Pathway: 4, 3
- Aromatic Compound degradation: 4, 1
- NAD Metabolism: 4, 3
- Pentose phosphate pathway: 4, 3
- Nitrogen metabolism: 3, 2
- Amino Acid Metabolism: 3, 3
- Nucleotides: 3, 3
- Folate biosynthesis: 3, 3
- Glycine, serine, alanine, and threonine metabolism: 3, 3
- Methylglyoxal Metabolism: 3, 4
- Aromatic Acid Breakdown: 2, 1
- Fatty Acid Degradation: 2, 3
- Vitamins and Cofactor Biosynthesis: 2, 2
- Nucleotides and nucleic acids: 2, 1
- TCA cycle: 2, 1
- cyanophycin metabolism: 2, 2
- Purine metabolism: 2, 1
- Riboflavin metabolism: 2, 2
- Energy Metabolism: 2, 1
- Sulfur metabolism: 2, 0
- Biomass and maintenance functions: 2, 3
- Gluconeogenesis: 2, 2
- Urea cycle and metabolism of amino groups: 1, 0
- Propanoate metabolism: 1, 1
- Coenzymes and prosthetic groups: 1, 1
- Purine metabolism (De novo): 1, 2
- IMP Biosynthesis: 1, 2
- Stickland Reaction: 1, 1
- Redox Metabolism: 1, 1
- Glycine, serine and threonine metabolism: 1, 1
- Pyrimidine metabolism: 1, 1
- Tetrahydrobiopterin: 1, 0
- Starch and sucrose metabolism: 1, 0
- Glutathione metabolism: 1, 1
- Butanoate metabolism: 1, 0
- Terpenoid backbone biosynthesis: 1, 1
- Channel-type facilitator: 1, 3
- Polyprenyl Metabolism: 1, 1
- Inositol phosphate metabolism: 1, 0
- Other: 1, 0
- Nitrite metabolism: 1, 1
- Central Metabolism: 1, 2
- Homogentisate Pathway: 1, 1
- Respiration: 1, 1
- Oxidoreduction of electron transfer metabolites: 1, 1
- Phosphate and sulfur: 1, 1
- Cofactor and Prosthetic Group Metabolism: 1, 3

Biomass reaction Biomass reaction: 0.000215957 10-Formyltetrahydrofolate + 0.497466 L-Alanine + 0.000215957 S-Adenosyl-L-methionine + 0.286451 L-Arginine + 0.233442 L-Asparagine + 0.233442 L-Aspartate + 52.4155 ATP + 0.00504062 Calcium + 0.00504062 Chloride + 0.000557809 Coenzyme A + 9.68419e-05 Co2+ + 0.129292 CTP + 0.000686609 Cu2+ + 0.0886878 L-Cysteine + 0.0253397 DATP + 0.0261638 DCTP + 0.0261638 DGTP + 0.0253397 DTTP + 0.000215957 Flavin adenine dinucleotide oxidized + 0.00650293 Fe2+ + 0.00756142 Fe3+ + 0.254849 L-Glutamine + 0.254849 L-Glutamate + 0.59329 Glycine + 0.208303 GTP + 47.0666 H2O + 0.0917461 L-Histidine + 0.281354 L-Isoleucine + 0.189029 Potassium + 0.436303 L-Leucine + 0.332324 L-Lysine + 0.148832 L-Methionine + 0.00840103 Magnesium + 0.000215957 5,10-Methylenetetrahydrofolate + 0.000669178 Mn2+ + 9.68419e-05 Menaquinol 8 + 0.00177318 Nicotinamide adenine dinucleotide + 0.000432883 Nicotinamide adenine dinucleotide phosphate + 0.179414 L-Phenylalanine + 0.214074 L-Proline + 0.000215957 Pyridoxal 5'-phosphate + 0.000215957 Riboflavin + 0.208977 L-Serine + 0.004201 Sulfate + 0.000215957 5,6,7,8-Tetrahydrofolate + 0.000215957 Thiamine diphosphate + 0.245675 L-Threonine + 0.0550478 L-Tryptophan + 0.133541 L-Tyrosine + 0.0968419 Undecaprenyl-diphospho-N-acetylmuramoyl-(N-acetylglucosamine)-L-ala-D-glu-meso-2,6-diaminopimeloyl-D-ala-D-ala + 0.139553 UTP + 0.409798 L-Valine + 0.000330231 Zinc => 52.2462 ADP + 52.2462 H+ + 52.242 Phosphate + 0.749462 Diphosphate